AMP biosynthesis via salvage pathway in Salinisphaera japonica YTM-1

Class: Purine metabolism. Proteins placed by automatic annotation (unreviewed entries).

Sub-pathway: AMP from ADP
Step 1 of 1: adenylate kinase (EC 2.7.4.3). Genes: adk (SAJA_06335, A0A423PV21)
  AMP + ATP = 2 ADP [RHEA:12973]
